(S)-3-hydroxy-3-methylglutaryl-CoA degradation in Caenispirillum bisanense

Class: Metabolic intermediate metabolism. Proteins placed by automatic annotation (unreviewed entries).

Sub-pathway: acetoacetate from (S)-3-hydroxy-3-methylglutaryl-CoA
Step 1 of 1: hydroxymethylglutaryl-CoA lyase (EC 4.1.3.4). Genes: SAMN05421508_105315 (A0A286GLM8)
  (3S)-3-hydroxy-3-methylglutaryl-CoA = acetoacetate + acetyl-CoA [RHEA:24404]
